Isopentenyl diphosphate biosynthesis via DXP pathway in Amycolatopsis pithecellobii

Class: Isoprenoid biosynthesis. Proteins placed by automatic annotation (unreviewed entries).

Sub-pathway: isopentenyl diphosphate from 1-deoxy-D-xylulose 5-phosphate
Step 1 of 6: 1-deoxy-D-xylulose-5-phosphate reductoisomerase (EC 1.1.1.267). Genes: dxr (GKO32_36825, A0A6N7ZCV1)
  2-C-methyl-D-erythritol 4-phosphate + NADP(+) = 1-deoxy-D-xylulose 5-phosphate + NADPH + H(+) [RHEA:13717]
Step 3 of 6: 4-(cytidine 5'-diphospho)-2-C-methyl-D-erythritol kinase (EC 2.7.1.148). Genes: ispE (GKO32_12535, A0A6N7YS72)
  4-CDP-2-C-methyl-D-erythritol + ATP = 4-CDP-2-C-methyl-D-erythritol 2-phosphate + ADP + H(+) [RHEA:18437]
Step 4 of 6: 2-C-methyl-D-erythritol 2,4-cyclodiphosphate synthase (EC 4.6.1.12). Genes: ispF (GKO32_32900, A0A6N7ZAI1)
  4-CDP-2-C-methyl-D-erythritol 2-phosphate = 2-C-methyl-D-erythritol 2,4-cyclic diphosphate + CMP [RHEA:23864]
Step 5 of 6: (E)-4-hydroxy-3-methylbut-2-enyl-diphosphate synthase (flavodoxin) (EC 1.17.7.3). Genes: ispG (GKO32_36815, A0A6N7ZD10)
  (2E)-4-hydroxy-3-methylbut-2-enyl diphosphate + oxidized [flavodoxin] + H2O + 2 H(+) = 2-C-methyl-D-erythritol 2,4-cyclic diphosphate + reduced [flavodoxin] [RHEA:43604]
Step 6 of 6: 4-hydroxy-3-methylbut-2-enyl diphosphate reductase (EC 1.17.7.4). Genes: ispH (GKO32_18030, A0A6N7Z5M1)
  isopentenyl diphosphate + 2 oxidized [2Fe-2S]-[ferredoxin] + H2O = (2E)-4-hydroxy-3-methylbut-2-enyl diphosphate + 2 reduced [2Fe-2S]-[ferredoxin] + 2 H(+) [RHEA:24488]
  dimethylallyl diphosphate + 2 oxidized [2Fe-2S]-[ferredoxin] + H2O = (2E)-4-hydroxy-3-methylbut-2-enyl diphosphate + 2 reduced [2Fe-2S]-[ferredoxin] + 2 H(+) [RHEA:24825]
Step 6 of 6: 4-hydroxy-3-methylbut-2-enyl diphosphate reductase (EC 1.17.7.4). Genes: ispH (GKO32_09445, A0A6N7YMJ1)
  dimethylallyl diphosphate + 2 oxidized [2Fe-2S]-[ferredoxin] + H2O = (2E)-4-hydroxy-3-methylbut-2-enyl diphosphate + 2 reduced [2Fe-2S]-[ferredoxin] + 2 H(+) [RHEA:24825]
  isopentenyl diphosphate + 2 oxidized [2Fe-2S]-[ferredoxin] + H2O = (2E)-4-hydroxy-3-methylbut-2-enyl diphosphate + 2 reduced [2Fe-2S]-[ferredoxin] + 2 H(+) [RHEA:24488]
